Protein biosynthesis > ribosome biogenesis > rRNA biosynthesis > post-transcriptional rRNA modification > pseudouridylation > rRNA pseudouridine synthase (RsuA)
Glycine max, MapMan bin assignment (MapMan store resource 533)

Identifier: 17.1.1.2.2.2
Parent bin: Protein biosynthesis > ribosome biogenesis > rRNA biosynthesis > post-transcriptional rRNA modification > pseudouridylation

Genes assigned to this bin (2):
- glyma.20g183000
- LOC100808046 (putative ribosomal large subunit pseudouridine synthase SVR1, chloroplastic)
